Galactose metabolism in Lachnospira eligens ATCC 27750

Class: Carbohydrate metabolism. Proteins placed by automatic annotation (unreviewed entries).

Member: UDP-glucose--hexose-1-phosphate uridylyltransferase (EC 2.7.7.12). Genes: galT (EUBELI_01845, C4Z409)
  alpha-D-galactose 1-phosphate + UDP-alpha-D-glucose = alpha-D-glucose 1-phosphate + UDP-alpha-D-galactose [RHEA:13989]
Member: UDP-glucose 4-epimerase (EC 5.1.3.2). Genes: EUBELI_00151 (C4Z1Z7)
  UDP-alpha-D-glucose = UDP-alpha-D-galactose [RHEA:22168]
